# Pyrimidine metabolism - Corynebacterium cystitidis
KEGG pathway ccys00240
Organism: Corynebacterium cystitidis (Prokaryotes > Bacteria > Actinomycetota > Corynebacterium)
Derived from the reference map by orthology, which does not show that the pathway is active here.
Class: Metabolism > Nucleotide metabolism

Pyrimidine deoxyribonucleotide biosynthesis, UDP => dTTP (module M00938, complete in this genome):
(1) UDP => dUDP. dUDP + Thioredoxin disulfide + H2O <=> Thioredoxin + UDP (R02018, EC 1.17.4.1). Catalysed by ribonucleoside-diphosphate reductase alpha chain: nrdE1 (SAMEA4530656_0311); ribonucleoside-diphosphate reductase beta chain: nrdF_1 (SAMEA4530656_0314), nrdF_2 (SAMEA4530656_2652).
(2) dUDP <=> dUTP. ATP + dUDP <=> ADP + dUTP (R02331, EC 2.7.4.6). Catalysed by nucleoside-diphosphate kinase: ndk (SAMEA4530656_0435).
(3) dUTP => dUMP. dUTP + H2O <=> dUMP + Diphosphate (R02100, EC 3.6.1.23). Catalysed by dUTP diphosphatase: dut (SAMEA4530656_0944).
(4) dUMP => dTMP. dUMP + 5,10-Methylenetetrahydrofolate <=> Dihydrofolate + dTMP (R02101, EC 2.1.1.45). Catalysed by thymidylate synthase: thyA (SAMEA4530656_1644). Alternatively: 5,10-Methylenetetrahydrofolate + dUMP + NADPH + H+ <=> Tetrahydrofolate + dTMP + NADP+ (R06613, EC 2.1.1.148). Catalysed by thymidylate synthase (FAD): thyX (SAMEA4530656_0884).
(5) dTMP => dTDP. ATP + dTMP <=> ADP + dTDP (R02094, EC 2.7.4.9). Catalysed by dTMP kinase: tmk (SAMEA4530656_1772).
(6) dTDP <=> dTTP. ATP + dTDP <=> ADP + dTTP (R02093, EC 2.7.4.6). Catalysed by nucleoside-diphosphate kinase: ndk.

Deoxyribonucleotide biosynthesis, ADP/GDP/CDP/UDP => dATP/dGTP/dCTP/dUTP (module M00053, complete in this genome):
(1) ADP => dADP. dADP + Thioredoxin disulfide + H2O <=> Thioredoxin + ADP (R02017, EC 1.17.4.1). Catalysed by ribonucleoside-diphosphate reductase alpha chain: nrdE1; ribonucleoside-diphosphate reductase beta chain: nrdF_1, nrdF_2.
(2) dADP => dATP. ATP + dADP <=> ADP + dATP (R01137, EC 2.7.4.6). Catalysed by nucleoside-diphosphate kinase: ndk.
(3) New starting compound: GDP => dGDP. dGDP + Thioredoxin disulfide + H2O <=> GDP + Thioredoxin (R02019, EC 1.17.4.1). Catalysed by ribonucleoside-diphosphate reductase alpha chain: nrdE1; ribonucleoside-diphosphate reductase beta chain: nrdF_1, nrdF_2.
(4) dGDP => dGTP. ATP + dGDP <=> ADP + dGTP (R01857, EC 2.7.4.6). Catalysed by nucleoside-diphosphate kinase: ndk.
(5) New starting compound: CDP => dCDP. dCDP + Thioredoxin disulfide + H2O <=> Thioredoxin + CDP (R02024, EC 1.17.4.1). Catalysed by ribonucleoside-diphosphate reductase alpha chain: nrdE1; ribonucleoside-diphosphate reductase beta chain: nrdF_1, nrdF_2.
(6) dCDP <=> dCTP. ATP + dCDP <=> ADP + dCTP (R02326, EC 2.7.4.6). Catalysed by nucleoside-diphosphate kinase: ndk.
(7) New starting compound: UDP => dUDP. Reaction R02018 (nrdE1, nrdF_1, nrdF_2), as in step 1 of module M00938.
(8) dUDP <=> dUTP. Reaction R02331 (ndk), as in step 2 of module M00938.

De novo pyrimidine biosynthesis, glutamine (+ PRPP) => UMP (module M00051, partly present):
(1) L-Glutamine => Carbamoyl phosphate. 2 ATP + L-Glutamine + HCO3- + H2O <=> 2 ADP + Orthophosphate + L-Glutamate + Carbamoyl phosphate (R00575, EC 6.3.5.5). Catalysed by carbamoyl-phosphate synthase large subunit: carB (SAMEA4530656_1016); carbamoyl-phosphate synthase small subunit: carA (SAMEA4530656_1015).
(2) Carbamoyl phosphate => N-Carbamoyl-L-aspartate. Carbamoyl phosphate + L-Aspartate <=> Orthophosphate + N-Carbamoyl-L-aspartate (R01397, EC 2.1.3.2). Catalysed by aspartate carbamoyltransferase catalytic subunit: pyrB (SAMEA4530656_1013).
(3) N-Carbamoyl-L-aspartate <=> (S)-Dihydroorotate. (S)-Dihydroorotate + H2O <=> N-Carbamoyl-L-aspartate (R01993, EC 3.5.2.3). Catalysed by dihydroorotase: pyrC (SAMEA4530656_1014).
(4) (S)-Dihydroorotate <=> Orotate. (S)-Dihydroorotate + Quinone <=> Orotate + Hydroquinone (R01868, EC 1.3.5.2). Catalysed by dihydroorotate dehydrogenase: pyrD2 (SAMEA4530656_1081).
(5) Orotate + 5-Phospho-alpha-D-ribose 1-diphosphate <=> Orotidine 5'-phosphate. Orotidine 5'-phosphate + Diphosphate <=> Orotate + 5-Phospho-alpha-D-ribose 1-diphosphate (R01870, EC 2.4.2.10). Catalysed by orotate phosphoribosyltransferase: pyrE (SAMEA4530656_0081).
(6) Orotidine 5'-phosphate => UMP. Orotidine 5'-phosphate <=> UMP + CO2 (R00965, EC 4.1.1.23). Catalysed by orotidine-5'-phosphate decarboxylase: pyrF (SAMEA4530656_1017).

Pyrimidine ribonucleotide biosynthesis, UMP => UDP/UTP,CDP/CTP (module M00052, partly present):
(1) UMP <=> UDP. ATP + UMP <=> ADP + UDP (R00158, EC 2.7.4.22). Catalysed by uridylate kinase: pyrH (SAMEA4530656_0825).
(2) UDP <=> UTP. ATP + UDP <=> ADP + UTP (R00156, EC 2.7.4.6). Catalysed by nucleoside-diphosphate kinase: ndk.
(3) UTP => CTP. Reaction R00571 or R00573. No gene is listed for this step.
(4) CTP <=> CDP. ATP + CDP <=> ADP + CTP (R00570, EC 2.7.4.6). Catalysed by nucleoside-diphosphate kinase: ndk.

Further reactions:
Uracil => UMP. UMP + Diphosphate <=> Uracil + 5-Phospho-alpha-D-ribose 1-diphosphate (R00966, EC 2.4.2.9). Catalysed by uracil phosphoribosyltransferase: upp (SAMEA4530656_1896); pyrimidine operon attenuation protein / uracil phosphoribosyltransferase: pyrR (SAMEA4530656_1012).
UMP => Uridine. UMP + H2O <=> Uridine + Orthophosphate (R00963, EC 3.1.3.5). Catalysed by 5'-nucleotidase: nagD_1 (SAMEA4530656_0630).
Uracil <=> Pseudouridine 5'-phosphate. Uracil + D-Ribose 5-phosphate <=> Pseudouridine 5'-phosphate + H2O (R01055, EC 4.2.1.70). Catalysed by pseudouridylate synthase: psuG (SAMEA4530656_2568).
Uridine => Uracil. Uridine + H2O <=> Uracil + D-Ribose (R01080, EC 3.2.2.3). Catalysed by inosine/uridine nucleosidase: rihB (SAMEA4530656_2258).
dUMP => dUDP. ATP + dUMP <=> ADP + dUDP (R02098, EC 2.7.4.9). Catalysed by dTMP kinase: tmk.
dUMP => Deoxyuridine. dUMP + H2O <=> Deoxyuridine + Orthophosphate (R02102, EC 3.1.3.5). Catalysed by 5'-nucleotidase: nagD_1.
dTMP => Thymidine. dTMP + H2O <=> Thymidine + Orthophosphate (R01569, EC 3.1.3.5). Catalysed by 5'-nucleotidase: nagD_1.
dTTP => dTMP. dTTP + H2O <=> dTMP + Diphosphate (R11323, EC 3.6.1.-). Catalysed by nucleoside triphosphate pyrophosphatase: maf (SAMEA4530656_1877).
UTP => UMP. UTP + H2O <=> UMP + Diphosphate (R00662, EC 3.6.1.-). Catalysed by nucleoside triphosphate pyrophosphatase: maf.
UTP => dUTP. UTP + Formate <=> dUTP + CO2 + H2O (R11635, EC 1.1.98.6). Catalysed by ribonucleoside-triphosphate reductase (formate): nrdD (SAMEA4530656_0358).
CTP => CMP. CTP + H2O <=> CMP + Diphosphate (R00515, EC 3.6.1.-). Catalysed by nucleoside triphosphate pyrophosphatase: maf.
Cytosine => Uracil. Cytosine + H2O <=> Uracil + Ammonia (R00974, EC 3.5.4.1). Catalysed by cytosine/creatinine deaminase: codA (SAMEA4530656_2407).
CMP => Cytidine. CMP + H2O <=> Cytidine + Orthophosphate (R00511, EC 3.1.3.5). Catalysed by 5'-nucleotidase: nagD_1.
CMP <=> CDP. ATP + CMP <=> ADP + CDP (R00512, EC 2.7.4.25). Catalysed by CMP/dCMP kinase: cmk (SAMEA4530656_1162).
dCMP => Deoxycytidine. dCMP + H2O <=> Deoxycytidine + Orthophosphate (R01664, EC 3.1.3.5). Catalysed by 5'-nucleotidase: nagD_1.
dCMP <=> dCDP. ATP + dCMP <=> ADP + dCDP (R01665, EC 2.7.4.25). Catalysed by CMP/dCMP kinase: cmk.
2'-Deoxy-5-hydroxymethylcytidine-5'-diphosphate => 2'-Deoxy-5-hydroxymethylcytidine-5'-triphosphate. 2'-Deoxy-5-hydroxymethylcytidine-5'-diphosphate + ATP <=> 2'-Deoxy-5-hydroxymethylcytidine-5'-triphosphate + ADP (R00139, EC 2.7.4.6). Catalysed by nucleoside-diphosphate kinase: ndk.
dCTP => dUTP. dCTP + H2O <=> dUTP + Ammonia (R02325, EC 3.5.4.13). Catalysed by dCTP deaminase: dcd (SAMEA4530656_2893).
CTP => dCTP. CTP + Formate <=> dCTP + CO2 + H2O (R11636, EC 1.1.98.6). Catalysed by ribonucleoside-triphosphate reductase (formate): nrdD.
5-Methylcytosine => Thymine. 5-Methylcytosine + H2O <=> Thymine + Ammonia (R01411, EC 3.5.4.1). Catalysed by cytosine/creatinine deaminase: codA.

Compounds on the reference map, across all species:
UDP; DNA; RNA; CMP; CTP; L-Glutamine; UTP; Urea; beta-Alanine; UMP; Uracil; CDP; 5-Phospho-alpha-D-ribose 1-diphosphate; Carbamoyl phosphate; Thymine; Thymidine; 3-Oxopropanoate; dCMP; Orotate; Uridine; (S)-Dihydroorotate; dTDP; dTMP; dUMP; Cytosine; Malonate; 5,6-Dihydrouracil; N-Carbamoyl-L-aspartate; dCTP; dTTP; dUTP; Cytidine; Deoxyuridine; 2-Deoxy-D-ribose 1-phosphate; dCDP; Barbiturate; Deoxycytidine; 3',5'-Cyclic CMP; 3-Hydroxypropanoate; Orotidine 5'-phosphate; Pseudouridine 5'-phosphate; (R)-3-Amino-2-methylpropanoate; dUDP; 3'-UMP; Carbamate; Pseudouridine; Methylmalonate; 2',3'-Cyclic CMP; 2',3'-Cyclic UMP; 5-Methylcytosine; 3-Ureidopropionate; 5-Hydroxymethyldeoxycytidylate; 5-Methylbarbiturate; 3'-CMP; P1,P4-Bis(5'-uridyl) tetraphosphate; 2'-Deoxy-5-hydroxymethylcytidine-5'-diphosphate; 2'-Deoxy-5-hydroxymethylcytidine-5'-triphosphate; 3-Oxo-3-ureidopropanoate; (Z)-3-Ureidoacrylate peracid; (Z)-3-Peroxyaminoacrylate; Aminoacrylate; Ureidoacrylate; 3-Oxo-3-ureidoisobutyrate; (R)-5,6-Dihydrothymine; (R)-3-Ureidoisobutyrate; 3',5'-Cyclic UMP

Modules complete in this genome:
Deoxyribonucleotide biosynthesis, ADP/GDP/CDP/UDP => dATP/dGTP/dCTP/dUTP (M00053)
Pyrimidine deoxyribonucleotide biosynthesis, UDP => dTTP (M00938)

Related pathways:
Pentose phosphate pathway; Arginine biosynthesis; Alanine, aspartate and glutamate metabolism; Valine, leucine and isoleucine degradation; beta-Alanine metabolism
